A KEGG organism pathway
Organism: Shinella oryzae (Prokaryotes > Bacteria > Alphaproteobacteria > Shinella)
Projected from a reference pathway through KEGG orthologs, so not all of it need apply to this organism.
Only part of this genome's gene assignments is listed here.

## Interactions and regulation (reference wiring, genes placed by orthology)
* K6301_15100 [ptsH] activates K6301_15105 [manXa] by phosphorylation.
* K6301_15105 [manXa] is linked to D-Mannose 6-phosphate (relation type not given).
* D-Mannose is linked to K6301_15105 [manXa] (relation type not given).
* Nitrogen is linked to ptsN (relation type not given).

## Genes
* K6301_15100: HPr family phosphocarrier protein [K02784]
* K6301_15105: PTS sugar transporter subunit IIA [K02793; EC 2.7.1.191]
* ptsN (K6301_00040): PTS IIA-like nitrogen regulatory protein PtsN [K02806; EC 2.7.1.-]
* ptsP (K6301_12990): phosphoenolpyruvate--protein phosphotransferase [K08484; EC 2.7.3.9]

The pathway described above: Phosphotransferase system (PTS) - Shinella oryzae
KEGG pathway soj02060
Class: Environmental Information Processing > Membrane transport
